methylhalides biosynthesis (plants)

Organism: Elaeis guineensis
Source: OilpalmCyc enzyme list, placed on PMN pathways by enzyme name (computationally predicted pathway/genome database)

Reactions in order:
1. S-adenosyl-L-methionine + chloride => S-adenosyl-L-homocysteine + methyl chloride (EC 2.1.1.165; RXN-11267)
   no enzyme is linked to this step in the database
2. S-adenosyl-L-methionine + iodide => S-adenosyl-L-homocysteine + methyl iodide (EC 2.1.1.165; RXN-11241)
   enzyme: halide ion methyltransferase, encoded by p5.00_sc00060_p0041
3. S-adenosyl-L-methionine + bromide => S-adenosyl-L-homocysteine + methyl bromide (EC 2.1.1.165; RXN-11268)
   no enzyme is linked to this step in the database
   follows step 1

Genes (1): p5.00_sc00060_p0041

Identifier: PWY-6730
Synonyms: biogenesis of methylhalides (plants)
Pathway class: Other Biosynthesis
Evidence in the reference record: computational

Summary (from the reference record of this pathway):
In recent years the destruction of the ozone layer due to the action of halogen radicals and its negative effects on earth has occupied scientific and popular imagination. Methyl halides from biogenic emissions are the main transporters of halogen radicals from the atmosphere to stratosphere. Of the halides, methyl chloride is the most abundant and is released from specific fungi and plants and by the burning of biomass. methyl bromide, which was extensively used as a soil fumigant and is known to strongly deplete stratospheric ozone, has been prohibited in recent times, but is produced by some marine organisms. methyl iodide has lesser half life that methyl chloride and methyl bromide but is known to affect the formation of marine aerosol formation and cloud condensation nuclei [PMID 10508052]. The anthropogenic, marine and terrestrial biogenic sources of halides are known [PMID 11791711, 10508052], but the mechanisms of biosynthesis are poorly understood. The enzymes involved are halide ion methyltransferase (HMT) and halide/thiol methyltransferase (HTMT). Several flowering plant families are involved in the formation of methyl halides [PMID 2371563, 7721844].
